Araip.9P5VU targets
Arachis ipaensis, PlantRegMap

Method: promoter motif matches that lie in conserved elements or pass the FunTFBS conservation filter

Targets with a functional binding site (FunTFBS) (15):
Araip.05CR0, Araip.56TWT, Araip.85ZXV, Araip.BSZ17, Araip.E9VAY, Araip.EN23F, Araip.FI1A9, Araip.H1AXV, Araip.I87AY, Araip.ITF7X, Araip.JUM79, Araip.PA1WM, Araip.QX8RE, Araip.R3S6C, Araip.RA8PB

Targets with a motif in a conserved element (224):
Araip.01FK9 Araip.05Y7Q Araip.083M4 Araip.1E680 Araip.1FW6E Araip.1H6XU Araip.1S2UY Araip.1TK9C Araip.284JW Araip.2KU0V Araip.2L714 Araip.2SG7T Araip.2T64N Araip.2UJ2H Araip.2ZD9H Araip.305BU Araip.34GI7 Araip.393U6 Araip.3H4YH Araip.3H5FF Araip.3WF3M Araip.400UD Araip.417P5 Araip.42DTV Araip.4E7WJ
Araip.4I4L7 Araip.50K7X Araip.54YKW Araip.60DVD Araip.60F3J Araip.63AIK Araip.67NK6 Araip.68MTF Araip.6GD3B Araip.6S4SU Araip.6TL19 Araip.72A30 Araip.73M67 Araip.73XCT Araip.761TD Araip.7EN61 Araip.7M5XS Araip.7S3UR Araip.7X70M Araip.7Y9I5 Araip.82XGB Araip.8551R Araip.895WI Araip.8S10P Araip.8ST0W
Araip.8X38S Araip.8YA6W Araip.908FR Araip.90PFU Araip.93NIE Araip.95PC4 Araip.981XM Araip.98Y4F Araip.9AX2L Araip.9T3QW Araip.A03F3 Araip.A2ANC Araip.A2M1Q Araip.A9ERB Araip.AIT8T Araip.AJ1C5 Araip.AT3RC Araip.B2F9R Araip.BD4FD Araip.BD7KI Araip.BH5RW Araip.BJH1X Araip.BS9NN Araip.C00SS Araip.C15L0
Araip.C4K2B Araip.C8XNH Araip.CJA1A Araip.CL35K Araip.CPQ81 Araip.CU0N9 Araip.CVD1W Araip.D04E0 Araip.D1XRJ Araip.D8K5Y Araip.DE8MF Araip.DH7JW Araip.E184W Araip.E1YJ7 Araip.E274D Araip.E4VMM Araip.E7RU2 Araip.EB319 Araip.EBE31 Araip.EFY6X Araip.ET8T0 Araip.EZ6WD Araip.EZ9NU Araip.F39TQ Araip.F4A5I
Araip.F6XSI Araip.FA6MH Araip.FC8D6 Araip.FGM9R Araip.FJ703 Araip.FVP76 Araip.G44Q6 Araip.G69HL Araip.GBD9V Araip.GGW4P Araip.GGZ7C Araip.GNF5N Araip.GNW0G Araip.GR7P1 Araip.GSF2H Araip.GY1A9 Araip.H83PS Araip.HAH2I Araip.HE6ZH Araip.I1FHG Araip.I1S17 Araip.IQ260 Araip.ISZ4U Araip.IZ321 Araip.J54X0
Araip.J62S8 Araip.J7KW7 Araip.JQX8H Araip.KA3T9 Araip.KD1GL Araip.KQM0W Araip.KWY9B Araip.KZ7VR Araip.L2HWC Araip.L5G41 Araip.L5RT4 Araip.L7MAE Araip.LGC2Q Araip.M5NWK Araip.M6LX4 Araip.MGF6M Araip.N3CK9 Araip.N6IWK Araip.NCJ35 Araip.NLH67 Araip.NLX79 Araip.NS167 Araip.NT1RC Araip.NT4RJ Araip.P1A7T
Araip.P1Q7M Araip.PBL7E Araip.PF40R Araip.PM53A Araip.PYH2N Araip.Q1U90 Araip.Q39R1 Araip.Q6XIT Araip.QC6CV Araip.QFI6N Araip.QZ6BX Araip.RC1A3 Araip.RD103 Araip.RG0VV Araip.RKM6K Araip.RSA74 Araip.RV49X Araip.RVR18 Araip.RW3PC Araip.S0JFE Araip.S4KNL Araip.S8YK9 Araip.S903N Araip.S9QFJ Araip.SD3NU
Araip.SMZ47 Araip.SS9JQ Araip.TQ31F Araip.TUD4F Araip.TVA39 Araip.U2HI3 Araip.U5SQ7 Araip.U6Y46 Araip.U985Z Araip.UB7JK Araip.UII8Y Araip.UJ1F9 Araip.UU4UL Araip.V01DZ Araip.V2F18 Araip.V4EB8 Araip.V4LFA Araip.V5D91 Araip.V6LCQ Araip.V8L42 Araip.V9E6R Araip.V9ITW Araip.VKG16 Araip.VKU4A Araip.VL0QT
Araip.VL6YY Araip.VL81T Araip.VMG4F Araip.VV59Z Araip.W00GH Araip.W3I0N Araip.W3PQ5 Araip.W7S85 Araip.W8R2Y Araip.X0EWX Araip.XDZ53 Araip.XH9B3 Araip.XHJ6W Araip.XR9TR Araip.XVQ2M Araip.Y6N7E Araip.Y6XIR Araip.YH2MG Araip.YR3WS Araip.Z5P8K Araip.Z67KX Araip.Z86D2 Araip.ZH60G Araip.ZZM8J
